Organism: Brassica oleracea
Source: MapMan bin assignment (PLAZA 5.0)

Genes assigned to this bin (3):
- BolC4t22055H
- BolC4t22054H
- BolC3t15222H

MapMan bin: Clade-specific metabolism > Brassicaceae > glucosinolate biosynthesis > methylthioalkylmalate isomerase heterodimer > small subunit
Identifier: 30.1.1.3.2
Parent bin: Clade-specific metabolism > Brassicaceae > glucosinolate biosynthesis > methylthioalkylmalate isomerase heterodimer
